S-adenosyl-L-methionine biosynthesis in Apilactobacillus ozensis DSM 23829 = JCM 17196

Class: Amino-acid biosynthesis. Proteins placed by automatic annotation (unreviewed entries).

Sub-pathway: S-adenosyl-L-methionine from L-methionine
Step 1 of 1: methionine adenosyltransferase (EC 2.5.1.6). Genes: metK (FD06_GL000391, A0A0R2AXH8)
  L-methionine + ATP + H2O = S-adenosyl-L-methionine + phosphate + diphosphate [RHEA:21080]
